Acetoin degradation in Humibacillus xanthopallidus

Class: Ketone degradation. Proteins placed by automatic annotation (unreviewed entries).

Other members. Genes: FBY41_0747 (A0A543I1G1)
